# Dioxin degradation - Thiothrix unzii
KEGG pathway tun00621
Organism: Thiothrix unzii (Prokaryotes > Bacteria > other Gammaproteobacteria > Thiothrix)
Projected from a reference pathway through KEGG orthologs, so not all of it need apply to this organism.
Only part of this genome's gene assignments is listed here.
Class: Metabolism > Xenobiotics biodegradation and metabolism

[Reactions]
  2-Hydroxymuconate <=> gamma-Oxalocrotonate (R03966, EC 5.3.2.6). Catalysed by 4-oxalocrotonate tautomerase: J9260_01170.
